Malonyl-CoA biosynthesis in Vanilla planifolia

Class: Lipid metabolism. Proteins placed by automatic annotation (unreviewed entries).

Sub-pathway: malonyl-CoA from acetyl-CoA
Step 1 of 1: biotin carboxylase (EC 6.3.4.14). Genes: HPP92_015266 (A0A835URW1), HPP92_015268 (A0A835UVN0)
  N(6)-biotinyl-L-lysyl-[protein] + hydrogencarbonate + ATP = N(6)-carboxybiotinyl-L-lysyl-[protein] + ADP + phosphate + H(+) [RHEA:13501]
Step 1 of 1: biotin carboxylase (EC 6.3.4.14); acetyl-CoA carboxylase (EC 6.4.1.2). Genes: HPP92_027255 (A0A835PE32)
  N(6)-biotinyl-L-lysyl-[protein] + hydrogencarbonate + ATP = N(6)-carboxybiotinyl-L-lysyl-[protein] + ADP + phosphate + H(+) [RHEA:13501]
  hydrogencarbonate + acetyl-CoA + ATP = malonyl-CoA + ADP + phosphate + H(+) [RHEA:11308]
Step 1 of 1: acetyl-CoA carboxytransferase (EC 2.1.3.15). Genes: accD (A0A0D3M9M9), HPP92_003357 (A0A835RUQ8)
  N(6)-carboxybiotinyl-L-lysyl-[protein] + acetyl-CoA = N(6)-biotinyl-L-lysyl-[protein] + malonyl-CoA [RHEA:54728]
